DNA replication in Leptospira congkakensis

Class: Genetic information processing. Proteins placed by automatic annotation (unreviewed entries).

Member: ribonucleoside-diphosphate reductase (EC 1.17.4.1). Genes: EHQ69_07150 (A0A4Z1A5Q2), EHQ69_07145 (A0A4Z1ADY9)
  a 2'-deoxyribonucleoside 5'-diphosphate + [thioredoxin]-disulfide + H2O = a ribonucleoside 5'-diphosphate + [thioredoxin]-dithiol [RHEA:23252]
